Organism: Eubacterium barkeri. Proteins placed by automatic annotation (unreviewed entries).

Sub-pathway: dimethylallyl diphosphate from (2E)-4-hydroxy-3-methylbutenyl diphosphate
Step 1 of 1: 4-hydroxy-3-methylbut-2-enyl diphosphate reductase (EC 1.17.7.4). Genes: ispH (SAMN04488579_10711, A0A1H3EFM5)
  isopentenyl diphosphate + 2 oxidized [2Fe-2S]-[ferredoxin] + H2O = (2E)-4-hydroxy-3-methylbut-2-enyl diphosphate + 2 reduced [2Fe-2S]-[ferredoxin] + 2 H(+) [RHEA:24488]
  dimethylallyl diphosphate + 2 oxidized [2Fe-2S]-[ferredoxin] + H2O = (2E)-4-hydroxy-3-methylbut-2-enyl diphosphate + 2 reduced [2Fe-2S]-[ferredoxin] + 2 H(+) [RHEA:24825]

Pathway: dimethylallyl diphosphate biosynthesis (isoprenoid biosynthesis) in Eubacterium barkeri.
